# Citrate cycle (TCA cycle) - Leptothermofonsia sichuanensis
KEGG pathway lsk00020
Organism: Leptothermofonsia sichuanensis (Prokaryotes > Bacteria > Cyanobacteriota > Leptothermofonsia)
The steps and any description are KEGG's general ones. This genome's genes are matched to them by orthology.
Class: Metabolism > Carbohydrate metabolism

The citrate cycle (TCA cycle, Krebs cycle) is an important aerobic pathway for the final steps of the oxidation of carbohydrates and fatty acids. The cycle starts with acetyl-CoA, the activated form of acetate, derived from glycolysis and pyruvate oxidation for carbohydrates and from beta oxidation of fatty acids. The two-carbon acetyl group in acetyl-CoA is transferred to the four-carbon compound of oxaloacetate to form the six-carbon compound of citrate. In a series of reactions two carbons in citrate are oxidized to CO2 and the reaction pathway supplies NADH for use in the oxidative phosphorylation and other metabolic processes. The pathway also supplies important precursor metabolites including 2-oxoglutarate. At the end of the cycle the remaining four-carbon part is transformed back to oxaloacetate. According to the genome sequence data, many organisms seem to lack genes for the full cycle, but contain genes for specific segments.

Citrate cycle, first carbon oxidation, oxaloacetate => 2-oxoglutarate (module M00010, complete in this genome)
1. Oxaloacetate + Acetyl-CoA <=> Citrate. Citrate + CoA <=> Acetyl-CoA + H2O + Oxaloacetate (R00351, EC 2.3.3.1). Catalysed by citrate synthase: J5X98_13465.
2. Citrate <=> Isocitrate. Citrate <=> cis-Aconitate + H2O (R01325, EC 4.2.1.3). Catalysed by aconitate hydratase: J5X98_27405; aconitate hydratase 2 / 2-methylisocitrate dehydratase: acnB (J5X98_19710). Then: Isocitrate <=> cis-Aconitate + H2O (R01900, EC 4.2.1.3). Catalysed by aconitate hydratase: J5X98_27405; aconitate hydratase 2 / 2-methylisocitrate dehydratase: acnB. Alternatively: Citrate <=> Isocitrate (R01324, EC 4.2.1.3). Catalysed by aconitate hydratase: J5X98_27405; aconitate hydratase 2 / 2-methylisocitrate dehydratase: acnB.
3. Isocitrate => 2-Oxoglutarate. Isocitrate + NADP+ <=> Oxalosuccinate + NADPH + H+ (R01899, EC 1.1.1.42). Catalysed by isocitrate dehydrogenase: J5X98_23485. Then: Oxalosuccinate <=> 2-Oxoglutarate + CO2 (R00268, EC 1.1.1.42). Catalysed by isocitrate dehydrogenase: J5X98_23485. Alternatively: Isocitrate + NADP+ <=> 2-Oxoglutarate + CO2 + NADPH + H+ (R00267, EC 1.1.1.42). Catalysed by isocitrate dehydrogenase: J5X98_23485.

Pyruvate oxidation, pyruvate => acetyl-CoA (module M00307, complete in this genome)
1. Pyruvate + Thiamin diphosphate => 2-(alpha-Hydroxyethyl)thiamine diphosphate. Pyruvate + Thiamin diphosphate <=> 2-(alpha-Hydroxyethyl)thiamine diphosphate + CO2 (R00014, EC 1.2.4.1). Catalysed by pyruvate dehydrogenase E1 component subunit alpha: pdhA (J5X98_08580); pyruvate dehydrogenase E1 component subunit beta: J5X98_09605.
2. 2-(alpha-Hydroxyethyl)thiamine diphosphate + Enzyme N6-(lipoyl)lysine <=> [Dihydrolipoyllysine-residue acetyltransferase] S-acetyldihydrolipoyllysine + Thiamin diphosphate (R03270, EC 1.2.4.1). Catalysed by pyruvate dehydrogenase E1 component subunit alpha: pdhA; pyruvate dehydrogenase E1 component subunit beta: J5X98_09605.
3. [Dihydrolipoyllysine-residue acetyltransferase] S-acetyldihydrolipoyllysine <=> Acetyl-CoA + Enzyme N6-(dihydrolipoyl)lysine. Acetyl-CoA + Enzyme N6-(dihydrolipoyl)lysine <=> CoA + [Dihydrolipoyllysine-residue acetyltransferase] S-acetyldihydrolipoyllysine (R02569, EC 2.3.1.12). Catalysed by pyruvate dehydrogenase E2 component (dihydrolipoyllysine-residue acetyltransferase): J5X98_25315.
- Alternative to steps 1-3: Pyruvate => Acetyl-CoA. Pyruvate + CoA + NAD+ <=> Acetyl-CoA + CO2 + NADH + H+ (R00209, EC 1.2.1.104). Catalysed by pyruvate dehydrogenase E1 component subunit alpha: pdhA; pyruvate dehydrogenase E1 component subunit beta: J5X98_09605; dihydrolipoyl dehydrogenase: lpdA (J5X98_18380); pyruvate dehydrogenase E2 component (dihydrolipoyllysine-residue acetyltransferase): J5X98_25315. Alternatively: 2 Reduced ferredoxin + Acetyl-CoA + CO2 + 2 H+ <=> 2 Oxidized ferredoxin + Pyruvate + CoA (R01196, EC 1.2.7.1). Catalysed by pyruvate-ferredoxin/flavodoxin oxidoreductase: nifJ (J5X98_13170). Alternatively: Pyruvate + CoA + Oxidized flavodoxin <=> Acetyl-CoA + CO2 + Reduced flavodoxin (R10866, EC 1.2.8.1). Catalysed by pyruvate-ferredoxin/flavodoxin oxidoreductase: nifJ.
4. Enzyme N6-(dihydrolipoyl)lysine <=> Enzyme N6-(lipoyl)lysine. Enzyme N6-(dihydrolipoyl)lysine + NAD+ <=> Enzyme N6-(lipoyl)lysine + NADH + H+ (R07618, EC 1.8.1.4). Catalysed by dihydrolipoyl dehydrogenase: lpdA.

Citrate cycle (TCA cycle, Krebs cycle) (module M00009, partly present)
1. Acetyl-CoA + Oxaloacetate <=> Citrate. Reaction R00351 (J5X98_13465), as in step 1 of module M00010.
2. Citrate <=> Isocitrate. Reaction R01325 (J5X98_27405, acnB), as in step 2 of module M00010. Then: Reaction R01900 (J5X98_27405, acnB), as in step 2 of module M00010. Alternatively: Reaction R01324 (J5X98_27405, acnB), as in step 2 of module M00010.
3. Isocitrate => 2-Oxoglutarate. Reaction R01899 (J5X98_23485), as in step 3 of module M00010. Then: Reaction R00268 (J5X98_23485), as in step 3 of module M00010. Alternatively: Reaction R00267 (J5X98_23485), as in step 3 of module M00010.
4. 2-Oxoglutarate + Enzyme N6-(lipoyl)lysine => [Dihydrolipoyllysine-residue succinyltransferase] S-succinyldihydrolipoyllysine. Reaction R00621 then R03316 or R01700. No gene is listed for this step.
5. [Dihydrolipoyllysine-residue succinyltransferase] S-succinyldihydrolipoyllysine <=> Succinyl-CoA + Enzyme N6-(dihydrolipoyl)lysine. Reaction R02570. No gene is listed for this step.
6. Enzyme N6-(dihydrolipoyl)lysine <=> Enzyme N6-(lipoyl)lysine. Reaction R07618 (lpdA), as in step 4 of module M00307.
7. Succinyl-CoA <=> Succinate. ATP + Succinate + CoA <=> ADP + Orthophosphate + Succinyl-CoA (R00405, EC 6.2.1.5). Catalysed by succinyl-CoA synthetase alpha subunit: J5X98_04805; succinyl-CoA synthetase beta subunit: J5X98_04810.
8. Succinate <=> Fumarate. Quinone + Succinate <=> Hydroquinone + Fumarate (R02164, EC 1.3.5.1). Catalysed by succinate dehydrogenase flavoprotein subunit: J5X98_18755; succinate dehydrogenase iron-sulfur subunit: J5X98_03020; succinate dehydrogenase cytochrome b subunit: J5X98_05250.
9. Fumarate <=> (S)-Malate. (S)-Malate <=> Fumarate + H2O (R01082, EC 4.2.1.2). Catalysed by fumarate hydratase, class II: fumC (J5X98_24105).
10. (S)-Malate <=> Oxaloacetate. (S)-Malate + NAD+ <=> Oxaloacetate + NADH + H+ (R00342, EC 1.1.1.37). Catalysed by malate dehydrogenase: mdh (J5X98_10175).

Further reactions
- Oxaloacetate => Phosphoenolpyruvate. ATP + Oxaloacetate <=> ADP + Phosphoenolpyruvate + CO2 (R00341, EC 4.1.1.49). Catalysed by phosphoenolpyruvate carboxykinase (ATP): pckA (J5X98_11870).

Compounds on the reference map, across all species
Pyruvate; Acetyl-CoA; 2-Oxoglutarate; Oxaloacetate; Succinate; Thiamin diphosphate; Phosphoenolpyruvate; Succinyl-CoA; Fumarate; (S)-Malate; Citrate; Isocitrate; cis-Aconitate; 2-(alpha-Hydroxyethyl)thiamine diphosphate; Oxalosuccinate; 3-Carboxy-1-hydroxypropyl-ThPP; Enzyme N6-(lipoyl)lysine; Enzyme N6-(dihydrolipoyl)lysine; [Dihydrolipoyllysine-residue succinyltransferase] S-succinyldihydrolipoyllysine; [Dihydrolipoyllysine-residue acetyltransferase] S-acetyldihydrolipoyllysine

Modules complete in this genome
- Citrate cycle, first carbon oxidation, oxaloacetate => 2-oxoglutarate (M00010)
- Gluconeogenesis, oxaloacetate => fructose-6P (M00003)
- Pyruvate oxidation, pyruvate => acetyl-CoA (M00307)

Related pathways
- Glycolysis / Gluconeogenesis; Ascorbate and aldarate metabolism; Fatty acid biosynthesis; Fatty acid degradation; Oxidative phosphorylation; Arginine biosynthesis; Alanine, aspartate and glutamate metabolism; Valine, leucine and isoleucine degradation; Tyrosine metabolism; D-Amino acid metabolism; Glyoxylate and dicarboxylate metabolism
